Organism: Parastagonospora nodorum SN15. Proteins placed by automatic annotation (unreviewed entries).

Sub-pathway: D-ribose 5-phosphate from D-ribulose 5-phosphate (non-oxidative stage)
Step 1 of 1: ribose-5-phosphate isomerase (EC 5.3.1.6). Genes: JI435_087290 (A0A7U2F2X5)
  aldehydo-D-ribose 5-phosphate = D-ribulose 5-phosphate [RHEA:14657]

Sub-pathway: D-glyceraldehyde 3-phosphate and beta-D-fructose 6-phosphate from D-ribose 5-phosphate and D-xylulose 5-phosphate (non-oxidative stage)
Step 2 of 3: transaldolase (EC 2.2.1.2). Genes: JI435_096820 (A0A7U2ESF5)
  D-sedoheptulose 7-phosphate + D-glyceraldehyde 3-phosphate = D-erythrose 4-phosphate + beta-D-fructose 6-phosphate [RHEA:17053]

Sub-pathway: D-ribulose 5-phosphate from D-glucose 6-phosphate (oxidative stage)
Step 1 of 3: glucose-6-phosphate dehydrogenase (NADP(+)) (EC 1.1.1.49); glucose-6-phosphate dehydrogenase [NAD(P)(+)] (EC 1.1.1.363). Genes: JI435_094160 (A0A7U2I3X9)
  D-glucose 6-phosphate + NADP(+) = 6-phospho-D-glucono-1,5-lactone + NADPH + H(+) [RHEA:15841]
Step 2 of 3: 6-phosphogluconolactonase (EC 3.1.1.31). Genes: JI435_009010 (A0A7U2ERD7)
  6-phospho-D-glucono-1,5-lactone + H2O = 6-phospho-D-gluconate + H(+) [RHEA:12556]
Step 3 of 3: phosphogluconate dehydrogenase (NADP(+)-dependent, decarboxylating) (EC 1.1.1.44). Genes: JI435_004300 (A0A7U2HUM4), JI435_158790 (A0A7U2HZ43)
  6-phospho-D-gluconate + NADP(+) = D-ribulose 5-phosphate + CO2 + NADPH [RHEA:10116]

Sub-pathway: D-xylulose 5-phosphate from D-ribulose 5-phosphate (non-oxidative stage)
Step 1 of 1: ribulose-phosphate 3-epimerase (EC 5.1.3.1). Genes: JI435_151510 (A0A7U2F3K5)
  D-ribulose 5-phosphate = D-xylulose 5-phosphate [RHEA:13677]

Not placed at a step:
Other members. Genes: JI435_057670 (A0A7U2I1P1)

Pathway: pentose phosphate pathway (carbohydrate degradation) in Parastagonospora nodorum SN15.
